# Exopolysaccharide biosynthesis - Sphingomonas psychrotolerans
KEGG pathway sphc00543
Organism: Sphingomonas psychrotolerans (Prokaryotes > Bacteria > Alphaproteobacteria > Sphingomonas)
Genes are placed on KEGG's reference pathway by orthology. The organism may not use every step.
Class: Metabolism > Glycan biosynthesis and metabolism

Extracellular polysaccharides or exopolysaccharides (EPS) are diverse macromolecules synthesized by microorganisms and secreted into the surrounding environment. Major parts of biofilms for bacterial communities are formed by exopolysaccharides, such as colonic acid, alginate, Psl polysaccharide, poly-N-acetyl-glucosamine and vibrio polysaccharide. Other examples of EPSs include amylovoran and stewartan in plant-pathogenic bacteria, as well as industrially used xanthan.

## Genes
* CVN68_00275: sugar transferase [K20997]
* CVN68_21240: serine acetyltransferase [K00640; EC 2.3.1.30]
